Isoprenoid biosynthesis in Pleurocapsa PCC 7327

Genome GCF_000317025.1 (Cyanobacteriota); 11 of 18 orthologous groups present.

- GpsA, Glycerol-3-phosphate dehydrogenase (COG0240; EC 1.1.1.94): PLE7327_RS02880 (WP_015142359.1, 314 aa)
  (1) sn-glycerol 3-phosphate + NAD(+) = dihydroxyacetone phosphate + NADH + H(+). (2) sn-glycerol 3-phosphate + NADP(+) = dihydroxyacetone phosphate + NADPH + H(+)
- DAK1, Dihydroxyacetone kinase (COG2376; EC 2.7.1.29;EC 2.7.1.121): PLE7327_RS19030 (WP_015145402.1, 209 aa), PLE7327_RS19035 (WP_015145403.1, 357 aa)
  dihydroxyacetone + ATP = dihydroxyacetone phosphate + ADP + H(+); dihydroxyacetone + phosphoenolpyruvate = dihydroxyacetone phosphate + pyruvate
- GldA, Glycerol dehydrogenase (COG0371; EC 1.1.1.6): PLE7327_RS16400 (WP_015144915.1, 376 aa)
  glycerol + NAD(+) = dihydroxyacetone + NADH + H(+)
- LldD, Isopentenyl-diphosphate delta-isomerase (COG1304; EC 5.3.3.2): PLE7327_RS05440 (WP_015142863.1, 389 aa), PLE7327_RS06070 (WP_015142979.1, 342 aa), PLE7327_RS18620 (WP_015145325.1, 365 aa)
  isopentenyl diphosphate = dimethylallyl diphosphate
- Dxr, 1-deoxy-D-xylulose 5-phosphate reductoisomerase (COG0743; EC 1.1.1.267): PLE7327_RS01165 (WP_015142023.1, 397 aa)
  2-C-methyl-D-erythritol 4-phosphate + NADP(+) = 1-deoxy-D-xylulose 5-phosphate + NADPH + H(+)
- IspA, Geranylgeranyl pyrophosphate synthase (COG0142; EC 2.5.1.10): PLE7327_RS03950 (WP_015142570.1, 323 aa), PLE7327_RS14090 (WP_015144480.1, 309 aa)
  isopentenyl diphosphate + (2E)-geranyl diphosphate = (2E,6E)-farnesyl diphosphate + diphosphate
- IspD, 2-C-methyl-D-erythritol 4-phosphate cytidylyltransferase (COG1211; EC 2.7.7.60): PLE7327_RS00225 (WP_015141844.1, 230 aa)
  2-C-methyl-D-erythritol 4-phosphate + CTP + H(+) = 4-CDP-2-C-methyl-D-erythritol + diphosphate
- IspE, 4-diphosphocytidyl-2-C-methyl-D-erythritol 2-phosphate synthase (COG1947; EC 2.7.1.148): PLE7327_RS15590 (WP_015144767.1, 317 aa)
  4-CDP-2-C-methyl-D-erythritol + ATP = 4-CDP-2-C-methyl-D-erythritol 2-phosphate + ADP + H(+)
- IspF, 2-C-methyl-D-erythritol 2,4-cyclodiphosphate synthase (COG0245; EC 4.6.1.12): PLE7327_RS09745 (WP_015143671.1, 162 aa)
  4-CDP-2-C-methyl-D-erythritol 2-phosphate = 2-C-methyl-D-erythritol 2,4-cyclic diphosphate + CMP
- IspG, 4-hydroxy-3-methylbut-2-enyl diphosphate synthase IspG/GcpE (COG0821; EC 1.17.7.1;EC 1.17.7.3): PLE7327_RS04490 (WP_015142677.1, 407 aa)
  (2E)-4-hydroxy-3-methylbut-2-enyl diphosphate + 2 oxidized [2Fe-2S]-[ferredoxin] + H2O = 2-C-methyl-D-erythritol 2,4-cyclic diphosphate + 2 reduced [2Fe-2S]-[ferredoxin] + H(+); (2E)-4-hydroxy-3-methylbut-2-enyl diphosphate + oxidized [flavodoxin] + H2O + 2 H(+) = 2-C-methyl-D-erythritol 2,4-cyclic diphosphate + reduced [flavodoxin]
- IspH, 4-Hydroxy-3-methylbut-2-enyl diphosphate reductase IspH (COG0761; EC 1.17.7.4): PLE7327_RS02640 (WP_015142316.1, 402 aa)
  (1) isopentenyl diphosphate + 2 oxidized [2Fe-2S]-[ferredoxin] + H2O = (2E)-4-hydroxy-3-methylbut-2-enyl diphosphate + 2 reduced [2Fe-2S]-[ferredoxin] + 2 H(+). (2) dimethylallyl diphosphate + 2 oxidized [2Fe-2S]-[ferredoxin] + H2O = (2E)-4-hydroxy-3-methylbut-2-enyl diphosphate + 2 reduced [2Fe-2S]-[ferredoxin] + 2 H(+)
Not found in this genome: GlpA (COG0578), PksG (COG3425), HMG1 (COG1257), ERG12 (COG1577), ERG8 (COG3890), MVD1 (COG3407), Idi (COG1443)
